Gut microbiome atlas model msp_0828: Glycolysis / Gluconeogenesis
Organism: Massiliomicrobiota sp. An80 & An105 & An134 & An142 (metagenomic species pangenome msp_0828)
20 reactions.
The model file names no subsystems; reactions are grouped by the subsystem or pathway that their identifiers have in BiGG, VMH, KEGG or MetaCyc, so a group may be only a fragment of its pathway.

reaction | equation | compartment | EC | gene rule | PMID
rxn00247: ATP:oxaloacetate carboxy-lyase (transphosphorylating) | ATP + Oxaloacetate + H+ → ADP + CO2 + Phosphoenolpyruvate | cytosol | 4.1.1.49 | - | -
rxn00148: ATP:pyruvate O2-phosphotransferase | ADP + Phosphoenolpyruvate → ATP + Pyruvate | cytosol | 2.7.1.40 | - | -
rxn00011: pyruvate:thiamin diphosphate acetaldehydetransferase | Pyruvate + TPP + H+ → CO2 + 2-Hydroxyethyl-ThPP | cytosol | 1.2.4.1, 2.2.1.6, 4.1.1.1 | - | -
rxn00499: (S)-Lactate:NAD+ oxidoreductase | NADH + Pyruvate + H+ → NAD + L-Lactate | cytosol | 1.1.1.27 | - | -
rxn13974: pyruvate:ferredoxin 2-oxidoreductase (CoA-acetylating) | CoA + Pyruvate + 2 Oxidizedferredoxin → CO2 + Acetyl-CoA + 2 H+ + 2 Reducedferredoxin | cytosol | 1.2.7.1 | - | -
rxn00459: 2-Phospho-D-glycerate hydro-lyase | 2-Phospho-D-glycerate ⇌ H2O + Phosphoenolpyruvate | cytosol | 4.2.1.11 | - | -
rxn00543: Ethanol:NAD+ oxidoreductase | NAD + Ethanol ⇌ NADH + H+ + Acetaldehyde | cytosol | 1.1.1.1, 1.1.1.71 | - | -
rxn00506: Acetaldehyde:NAD+ oxidoreductase | H2O + NAD + Acetaldehyde → NADH + Acetate + 2 H+ | cytosol | 1.2.1.3, 1.2.1.5 | - | -
rxn00704: alpha-D-Glucose 1-phosphate 1,6-phosphomutase | Glucose-1-phosphate ⇌ D-glucose-6-phosphate | cytosol | 5.4.2.2, 5.4.2.5 | - | -
rxn01977: alpha-D-Glucose 6-phosphate ketol-isomerase | D-glucose-6-phosphate ⇌ beta-D-Glucose 6-phosphate | cytosol | 5.1.3.15, 5.3.1.9 | - | -
rxn02380: beta-D-Glucose 6-phosphate ketol-isomerase | beta-D-Glucose 6-phosphate ⇌ D-fructose-6-phosphate | cytosol | 5.3.1.9 | - | -
rxn00747: D-Glyceraldehyde-3-phosphate ketol-isomerase | Glyceraldehyde3-phosphate ⇌ Glycerone-phosphate | cytosol | 5.3.1.1 | - | -
rxn00781: D-Glyceraldehyde-3-phosphate:NAD+ oxidoreductase(phosphorylating) | NAD + Phosphate + Glyceraldehyde3-phosphate ⇌ NADH + 1,3-Bisphospho-D-glycerate | cytosol | 1.2.1.12, 1.2.1.13, 1.2.1.59 | - | -
rxn01100: ATP:3-phospho-D-glycerate 1-phosphotransferase | ADP + 1,3-Bisphospho-D-glycerate → ATP + H+ + 3-Phosphoglycerate | cytosol | 2.7.2.3 | - | -
rxn01106: 2-Phospho-D-glycerate 2,3-phosphomutase | 2-Phospho-D-glycerate ⇌ 3-Phosphoglycerate | cytosol | 5.4.2.1, 5.4.2.4 | - | -
rxn01171: alpha-D-Glucose 1-epimerase | D-Glucose ⇌ beta-D-Glucose | cytosol | 5.1.3.3 | - | -
rxn01169: ATP:D-glucose 6-phosphotransferase | ATP + beta-D-Glucose → ADP + beta-D-Glucose 6-phosphate | cytosol | 2.7.1.1, 2.7.1.2 | - | -
rxn03481: Arbutin 6-phosphate glucohydrolase | H2O + Arbutin-6P → Quinol + beta-D-Glucose 6-phosphate | cytosol | 3.2.1.86 | - | -
rxn03482: Salicin 6-phosphate glucohydrolase | H2O + Salicin-6P → beta-D-Glucose 6-phosphate + Saligenin | cytosol | 3.2.1.86 | - | -
rxn06231: Protein-N(pai)-phosphohistidine:sugar N(pai)-phosphotransferase | D-Glucose + H+ + Protein N-pros-phosphohistidine → D-glucose-6-phosphate + Protein histidine | cytosol | 2.7.1.69 | - | -